Alcohol dehydrogenase 1A (Alcohol dehydrogenase class-3, H24K24.3, UniProt Q8WSP4)

Organism: Caenorhabditis elegans
EC: 1.1.1.1; 1.1.1.-; 1.1.1.284
Copies in the complex: 2

Reactions catalysed
3,4-Dihydroxymandelaldehyde + NAD => NADH + 3,4-Dihydroxyphenylglycol
11-cis-Retinaldehyde + NAD => Retinal + NADH

Function
Class-III ADH is remarkably ineffective in oxidizing ethanol, but it readily catalyzes the oxidation of long-chain primary alcohols and the oxidation of S-(hydroxymethyl) glutathione.